Tetrahydrofolate biosynthesis in Runella slithyformis DSM 19594

Class: Cofactor biosynthesis. Proteins placed by automatic annotation (unreviewed entries).

Sub-pathway: 2-amino-4-hydroxy-6-hydroxymethyl-7,8-dihydropteridine diphosphate from 7,8-dihydroneopterin triphosphate
Step 3 of 4: dihydroneopterin aldolase (EC 4.1.2.25). Genes: Runsl_2384 (A0A7U4E631)
  7,8-dihydroneopterin = 6-hydroxymethyl-7,8-dihydropterin + glycolaldehyde [RHEA:10540]

Sub-pathway: 5,6,7,8-tetrahydrofolate from 7,8-dihydrofolate
Step 1 of 1: dihydrofolate reductase (EC 1.5.1.3). Genes: Runsl_2666 (A0A7U3ZKT8), Runsl_4300 (A0A7U4E7S9)
  (6S)-5,6,7,8-tetrahydrofolate + NADP(+) = 7,8-dihydrofolate + NADPH + H(+) [RHEA:15009]

Not placed at a step:
Other members. Genes: Runsl_3042 (A0A7U3ZLJ2)
